A KEGG organism pathway
Organism: Paenibacillus lutimineralis (Prokaryotes > Bacteria > Bacilli > Paenibacillus)
Derived from the reference map by orthology, which does not show that the pathway is active here.

Interactions and regulation (reference wiring, genes placed by orthology)
  EI981_08440 [iscS]/EI981_22445 [iscS] activates EI981_04165 [TST].
  moaD/EI981_15060 [moaD]/EI981_15535 [moaD] activates EI981_02130 [MOCS2B]/EI981_15530 [MOCS2B].
  EI981_08440 [iscS]/EI981_22445 [iscS] activates thiI.
  thiI binds EI981_11375 [thiF].

Genes
  EI981_08440: cysteine desulfurase [K04487; EC 2.8.1.7]
  EI981_22445: cysteine desulfurase [K04487; EC 2.8.1.7]
  EI981_04165: sulfurtransferase [K01011; EC 2.8.1.1, 2.8.1.2]
  mnmA (EI981_22455): tRNA 2-thiouridine(34) synthase MnmA [K00566; EC 2.8.1.13]
  EI981_02130: molybdenum cofactor biosynthesis protein MoaE [K03635; EC 2.8.1.12]
  EI981_15530: molybdenum cofactor biosynthesis protein MoaE [K03635; EC 2.8.1.12]
  moaA (EI981_02135): GTP 3',8-cyclase MoaA [K03639; EC 4.1.99.22]
  moaA (EI981_15525): GTP 3',8-cyclase MoaA [K03639; EC 4.1.99.22]
  EI981_15060: hypothetical protein [K03636]
  EI981_15535: MoaD/ThiS family protein [K03636]
  moaD (EI981_20705): molybdopterin converting factor subunit 1 [K03636]
  moaC (EI981_06265): cyclic pyranopterin monophosphate synthase MoaC [K03637; EC 4.6.1.17]
  EI981_06270: MogA/MoaB family molybdenum cofactor biosynthesis protein [K03831; EC 2.7.7.75]
  EI981_17235: molybdenum cofactor biosynthesis protein MoaB [K03638; EC 2.7.7.75]
  thiI (EI981_08445): tRNA 4-thiouridine(8) synthase ThiI [K03151; EC 2.8.1.4]
  EI981_11375: thiazole biosynthesis adenylyltransferase ThiF [K03148; EC 2.7.7.73]

Name of this pathway: Sulfur relay system - Paenibacillus lutimineralis
KEGG pathway plut04122
Class: Genetic Information Processing > Folding, sorting and degradation
